IMP biosynthesis via de novo pathway in Pedobacter cryotolerans

Class: Purine metabolism. Proteins placed by automatic annotation (unreviewed entries).

Sub-pathway: IMP from 5-formamido-1-(5-phospho-D-ribosyl)imidazole-4-carboxamide
Step 1 of 1: IMP cyclohydrolase (EC 3.5.4.10); phosphoribosylaminoimidazolecarboxamide formyltransferase (EC 2.1.2.3). Genes: purH (FA045_13345, A0A4U1C5I5)
  IMP + H2O = 5-formamido-1-(5-phospho-D-ribosyl)imidazole-4-carboxamide [RHEA:18445]
  (6R)-10-formyltetrahydrofolate + 5-amino-1-(5-phospho-beta-D-ribosyl)imidazole-4-carboxamide = 5-formamido-1-(5-phospho-D-ribosyl)imidazole-4-carboxamide + (6S)-5,6,7,8-tetrahydrofolate [RHEA:22192]

Sub-pathway: N(1)-(5-phospho-D-ribosyl)glycinamide from 5-phospho-alpha-D-ribose 1-diphosphate
Step 2 of 2: phosphoribosylamine--glycine ligase (EC 6.3.4.13). Genes: purD (FA045_02190, A0A4U1CG99)
  5-phospho-beta-D-ribosylamine + glycine + ATP = N(1)-(5-phospho-beta-D-ribosyl)glycinamide + ADP + phosphate + H(+) [RHEA:17453]

Sub-pathway: N(2)-formyl-N(1)-(5-phospho-D-ribosyl)glycinamide from N(1)-(5-phospho-D-ribosyl)glycinamide (10-formyl THF route)
Step 1 of 1: phosphoribosylglycinamide formyltransferase 1 (EC 2.1.2.2). Genes: purN (FA045_13340, A0A4U1C1F5)
  N(1)-(5-phospho-beta-D-ribosyl)glycinamide + (6R)-10-formyltetrahydrofolate = N(2)-formyl-N(1)-(5-phospho-beta-D-ribosyl)glycinamide + (6S)-5,6,7,8-tetrahydrofolate + H(+) [RHEA:15053]

Sub-pathway: 5-amino-1-(5-phospho-D-ribosyl)imidazole from N(2)-formyl-N(1)-(5-phospho-D-ribosyl)glycinamide
Step 1 of 2: phosphoribosylformylglycinamidine synthase (EC 6.3.5.3). Genes: purL (FA045_11210, A0A4U1C8V1)
  N(2)-formyl-N(1)-(5-phospho-beta-D-ribosyl)glycinamide + L-glutamine + ATP + H2O = 2-formamido-N(1)-(5-O-phospho-beta-D-ribosyl)acetamidine + L-glutamate + ADP + phosphate + H(+) [RHEA:17129]
Step 2 of 2: phosphoribosylformylglycinamidine cyclo-ligase (EC 6.3.3.1). Genes: FA045_11190 (A0A4U1C614)
  2-formamido-N(1)-(5-O-phospho-beta-D-ribosyl)acetamidine + ATP = 5-amino-1-(5-phospho-beta-D-ribosyl)imidazole + ADP + phosphate + H(+) [RHEA:23032]

Sub-pathway: 5-amino-1-(5-phospho-D-ribosyl)imidazole-4-carboxylate from 5-amino-1-(5-phospho-D-ribosyl)imidazole (N5-CAIR route)
Step 1 of 2: 5-(carboxyamino)imidazole ribonucleotide synthase (EC 6.3.4.18). Genes: purK (FA045_04290, A0A4U1C9R1)
  5-amino-1-(5-phospho-beta-D-ribosyl)imidazole + hydrogencarbonate + ATP = 5-carboxyamino-1-(5-phospho-D-ribosyl)imidazole + ADP + phosphate + 2 H(+) [RHEA:19317]
Step 2 of 2: 5-(carboxyamino)imidazole ribonucleotide mutase (EC 5.4.99.18). Genes: purE (FA045_04295, A0A4U1C829)
  5-carboxyamino-1-(5-phospho-D-ribosyl)imidazole + H(+) = 5-amino-1-(5-phospho-D-ribosyl)imidazole-4-carboxylate [RHEA:13193]

Sub-pathway: 5-amino-1-(5-phospho-D-ribosyl)imidazole-4-carboxamide from 5-amino-1-(5-phospho-D-ribosyl)imidazole-4-carboxylate
Step 1 of 2: phosphoribosylaminoimidazolesuccinocarboxamide synthase (EC 6.3.2.6). Genes: purC (FA045_04475, A0A4V5NY79)
  5-amino-1-(5-phospho-D-ribosyl)imidazole-4-carboxylate + L-aspartate + ATP = (2S)-2-[5-amino-1-(5-phospho-beta-D-ribosyl)imidazole-4-carboxamido]succinate + ADP + phosphate + 2 H(+) [RHEA:22628]
Step 2 of 2: adenylosuccinate lyase (EC 4.3.2.2). Genes: purB (FA045_05255, A0A4U1C8N1)
  (2S)-2-[5-amino-1-(5-phospho-beta-D-ribosyl)imidazole-4-carboxamido]succinate = 5-amino-1-(5-phospho-beta-D-ribosyl)imidazole-4-carboxamide + fumarate [RHEA:23920]
  N(6)-(1,2-dicarboxyethyl)-AMP = fumarate + AMP [RHEA:16853]

Sub-pathway: formate from 10-formyl-5,6,7,8-tetrahydrofolate
Step 1 of 1: formyltetrahydrofolate deformylase (EC 3.5.1.10). Genes: purU (FA045_00515, A0A4U1CAT4)
  (6R)-10-formyltetrahydrofolate + H2O = (6S)-5,6,7,8-tetrahydrofolate + formate + H(+) [RHEA:19833]
